Organism: Oropetium thomaeum
Source: MapMan bin assignment (PLAZA 5.0)

Head module (13):
Ot_Chr3_g06872, Ot_Chr2_g17132, Ot_Chr5_g02989, Ot_Chr2_g05754, Ot_Chr1_gn31315, Ot_Chr2_g06404, Ot_Chr10_g18241, Ot_Chr10_gn30363, Ot_Chr4_g08365, Ot_Chr3_g07037, Ot_Chr6_g08795, Ot_Chr1_g28119, Ot_Chr1_g18470

Middle module (8):
Ot_Chr1_g20063, Ot_Chr2_g06523, Ot_Chr2_gn32087, Ot_Chr3_g23953, Ot_Chr4_gn35337, Ot_Chr6_g01966, Ot_Chr9_g23315, Ot_Chr9_g23316

Tail module (10):
Ot_Chr1_g09367, Ot_Chr7_g10186, Ot_Chr1_g04104, Ot_Chr9_g14441, Ot_Chr6_g23873, Ot_Chr7_g16519, Ot_Chr9_g25963, Ot_Chr3_g09691, Ot_Chr2_g25279, Ot_Chr7_g26879

Regulatory kinase module (4):
Ot_Chr3_g17798, Ot_Chr1_g20189, Ot_Chr2_g24260, Ot_Chr4_g21295

Other components (5):
Ot_Chr2_g06171, Ot_Chr5_g05085, Ot_Chr7_g10384, Ot_Chr3_g17994, Ot_Chr5_gn36391

MapMan bin: RNA biosynthesis > RNA polymerase II-dependent transcription > transcription co-activation > MEDIATOR complex
Identifier: 15.3.4.4
Parent bin: RNA biosynthesis > RNA polymerase II-dependent transcription > transcription co-activation
Child terms with annotated genes: RNA biosynthesis > RNA polymerase II-dependent transcription > transcription co-activation > MEDIATOR complex > head module (13); RNA biosynthesis > RNA polymerase II-dependent transcription > transcription co-activation > MEDIATOR complex > middle module (8); RNA biosynthesis > RNA polymerase II-dependent transcription > transcription co-activation > MEDIATOR complex > tail module (10); RNA biosynthesis > RNA polymerase II-dependent transcription > transcription co-activation > MEDIATOR complex > regulatory kinase module (4); RNA biosynthesis > RNA polymerase II-dependent transcription > transcription co-activation > MEDIATOR complex > other components (5)
